A KEGG organism pathway
Organism: Streptomyces xanthii (Prokaryotes > Bacteria > Actinomycetota > Streptomyces)
Derived from the reference map by orthology, which does not show that the pathway is active here.

Reaction sequence 1:
1. D-Fructose 6-phosphate => D-Glucosamine 6-phosphate. L-Glutamine + D-Fructose 6-phosphate <=> L-Glutamate + D-Glucosamine 6-phosphate (R00768, EC 2.6.1.16). Catalysed by glutamine---fructose-6-phosphate transaminase (isomerizing): glmS (IAG42_22655), glmS (IAG42_14085).
2. D-Glucosamine 6-phosphate <=> alpha-D-Glucosamine 1-phosphate. alpha-D-Glucosamine 1-phosphate <=> D-Glucosamine 6-phosphate (R02060, EC 5.4.2.10). Catalysed by phosphoglucosamine mutase: IAG42_14105.
3. alpha-D-Glucosamine 1-phosphate => N-Acetyl-alpha-D-glucosamine 1-phosphate. Acetyl-CoA + alpha-D-Glucosamine 1-phosphate <=> CoA + N-Acetyl-alpha-D-glucosamine 1-phosphate (R05332, EC 2.3.1.157). Catalysed by bifunctional UDP-N-acetylglucosamine pyrophosphorylase / glucosamine-1-phosphate N-acetyltransferase: glmU (IAG42_20690).
4. N-Acetyl-alpha-D-glucosamine 1-phosphate => UDP-N-acetyl-alpha-D-glucosamine. UTP + N-Acetyl-alpha-D-glucosamine 1-phosphate <=> Diphosphate + UDP-N-acetyl-alpha-D-glucosamine (R00416, EC 2.7.7.23). Catalysed by bifunctional UDP-N-acetylglucosamine pyrophosphorylase / glucosamine-1-phosphate N-acetyltransferase: glmU.
5. UDP-N-acetyl-alpha-D-glucosamine => UDP-N-acetyl-3-(1-carboxyvinyl)-D-glucosamine. Phosphoenolpyruvate + UDP-N-acetyl-alpha-D-glucosamine <=> UDP-N-acetyl-3-(1-carboxyvinyl)-D-glucosamine + Orthophosphate (R00660, EC 2.5.1.7). Catalysed by UDP-N-acetylglucosamine 1-carboxyvinyltransferase: murA (IAG42_21665), IAG42_08155.
6. UDP-N-acetyl-3-(1-carboxyvinyl)-D-glucosamine => UDP-N-acetylmuramate. UDP-N-acetylmuramate + NAD+ <=> UDP-N-acetyl-3-(1-carboxyvinyl)-D-glucosamine + NADH + H+ (R03191, EC 1.3.1.98). Catalysed by UDP-N-acetylmuramate dehydrogenase: IAG42_14440. Alternatively: UDP-N-acetylmuramate + NADP+ <=> UDP-N-acetyl-3-(1-carboxyvinyl)-D-glucosamine + NADPH + H+ (R03192, EC 1.3.1.98). Catalysed by UDP-N-acetylmuramate dehydrogenase: IAG42_14440.

Reaction sequence 2:
1. alpha-D-Glucose => alpha-D-Glucose 6-phosphate. ATP + alpha-D-Glucose <=> ADP + alpha-D-Glucose 6-phosphate (R01786, EC 2.7.1.2). Catalysed by glucokinase: IAG42_15965, IAG42_25985, IAG42_31765, IAG42_06755. Alternatively: Polyphosphate + alpha-D-Glucose <=> Polyphosphate + alpha-D-Glucose 6-phosphate (R02189, EC 2.7.1.63). Catalysed by polyphosphate glucokinase: IAG42_12470.
2. alpha-D-Glucose 6-phosphate <=> D-Glucose 1-phosphate. D-Glucose 1-phosphate <=> alpha-D-Glucose 6-phosphate (R00959, EC 5.4.2.2). Catalysed by phosphoglucomutase: IAG42_01900.
3. D-Glucose 1-phosphate <=> UDP-glucose. UTP + D-Glucose 1-phosphate <=> Diphosphate + UDP-glucose (R00289, EC 2.7.7.9). Catalysed by UTP--glucose-1-phosphate uridylyltransferase: galU (IAG42_20405), galU (IAG42_24350).

Reaction sequence 3:
1. D-Fructose 6-phosphate <=> D-Mannose 6-phosphate. D-Mannose 6-phosphate <=> D-Fructose 6-phosphate (R00772, EC 5.3.1.8). Catalysed by mannose-6-phosphate isomerase: manA (IAG42_21270).
2. D-Mannose 6-phosphate <=> D-Mannose 1-phosphate (R01818, EC 5.4.2.8). Catalysed by phosphomannomutase: IAG42_21255, IAG42_13115; mannose-1-phosphate guanylyltransferase / phosphomannomutase: IAG42_30175.
3. D-Mannose 1-phosphate <=> GDP-mannose. GTP + D-Mannose 1-phosphate <=> Diphosphate + GDP-mannose (R00885, EC 2.7.7.13). Catalysed by mannose-1-phosphate guanylyltransferase: IAG42_21200; mannose-1-phosphate guanylyltransferase / phosphomannomutase: IAG42_30175.

Reaction sequence 4:
1. alpha-D-Galactose => alpha-D-Galactose 1-phosphate. ATP + alpha-D-Galactose <=> ADP + alpha-D-Galactose 1-phosphate (R01092, EC 2.7.1.6). Catalysed by galactokinase: galK (IAG42_20620).
2. alpha-D-Galactose 1-phosphate <=> UDP-alpha-D-galactose. UDP-glucose + alpha-D-Galactose 1-phosphate <=> D-Glucose 1-phosphate + UDP-alpha-D-galactose (R00955, EC 2.7.7.12). Catalysed by UDPglucose--hexose-1-phosphate uridylyltransferase: galT (IAG42_20610).

Further reactions:
UDP-glucose => UDP-glucuronate. UDP-glucose + H2O + 2 NAD+ <=> UDP-glucuronate + 2 NADH + 2 H+ (R00286, EC 1.1.1.22). Catalysed by UDPglucose 6-dehydrogenase: IAG42_21120, IAG42_32650.
UDP-glucose <=> UDP-alpha-D-galactose (R00291, EC 5.1.3.2). Catalysed by UDP-glucose 4-epimerase: IAG42_18625, IAG42_19945, galE (IAG42_20615), galE (IAG42_23715), galE (IAG42_32655), galE (IAG42_05380).
D-Glucosamine 6-phosphate => D-Fructose 6-phosphate. D-Glucosamine 6-phosphate + H2O <=> D-Fructose 6-phosphate + Ammonia (R00765, EC 3.5.99.6). Catalysed by glucosamine-6-phosphate deaminase: nagB (IAG42_11570).
Chitin => N-Acetyl-D-glucosamine. Chitin + H2O <=> N-Acetyl-D-glucosamine + Chitin (R01206, EC 3.2.1.14). Catalysed by chitinase: IAG42_29860, IAG42_29930, IAG42_11025.
N-Acetyl-D-glucosamine 6-phosphate => D-Glucosamine 6-phosphate. N-Acetyl-D-glucosamine 6-phosphate + H2O <=> D-Glucosamine 6-phosphate + Acetate (R02059, EC 3.5.1.25). Catalysed by N-acetylglucosamine-6-phosphate deacetylase: nagA (IAG42_15970).
N-Acetyl-D-glucosamine => N-Acetyl-D-glucosamine 6-phosphate. Protein N(pi)-phospho-L-histidine + N-Acetyl-D-glucosamine <=> Protein histidine + N-Acetyl-D-glucosamine 6-phosphate (R05199, EC 2.7.1.193). Catalysed by sugar PTS system EIIA component: IAG42_30150; N-acetylglucosamine PTS system EIICBA or EIICB component: IAG42_21860, IAG42_21865.
Chitosan => D-Glucosaminide. Chitosan + H2O <=> D-Glucosaminide + Chitosan (R02833, EC 3.2.1.132). Catalysed by chitosanase: IAG42_26530.
Chitin => Chitobiose. Chitin + H2O <=> Chitobiose + Chitin (R02334, EC 3.2.1.14). Catalysed by chitinase: IAG42_29860, IAG42_29930, IAG42_11025.
Chitobiose => N-Acetyl-D-glucosamine. Chitobiose + H2O <=> 2 N-Acetyl-D-glucosamine (R00022, EC 3.2.1.52). Catalysed by beta-N-acetylhexosaminidase: IAG42_22830, IAG42_11575; hexosaminidase: IAG42_22680, IAG42_25655, IAG42_33475, IAG42_00505, IAG42_04395, IAG42_13405.
N-Acetylmuramic acid 6-phosphate <=> N-Acetyl-D-glucosamine 6-phosphate. (R)-Lactate + N-Acetyl-D-glucosamine 6-phosphate <=> N-Acetylmuramic acid 6-phosphate + H2O (R08555, EC 4.2.1.126). Catalysed by N-acetylmuramic acid 6-phosphate etherase: murQ (IAG42_15870).
N-Acetylmuramate => N-Acetylmuramic acid 6-phosphate. N-Acetylmuramate + Protein N(pi)-phospho-L-histidine <=> N-Acetylmuramic acid 6-phosphate + Protein histidine (R08559, EC 2.7.1.192). Catalysed by sugar PTS system EIIA component: IAG42_30150.
alpha-D-Glucose 6-phosphate <=> beta-D-Fructose 6-phosphate (R02740, EC 5.3.1.9). Catalysed by glucose-6-phosphate isomerase: pgi (IAG42_27230), pgi (IAG42_28610).
alpha-D-Glucose 6-phosphate <=> D-Fructose 6-phosphate (R13199, EC 5.3.1.9). Catalysed by glucose-6-phosphate isomerase: pgi.
D-Glucose 1-phosphate <=> ADP-glucose. ATP + D-Glucose 1-phosphate <=> Diphosphate + ADP-glucose (R00948, EC 2.7.7.27). Catalysed by glucose-1-phosphate adenylyltransferase: glgC (IAG42_04460).
D-Glucose 1-phosphate <=> CDP-glucose. CTP + D-Glucose 1-phosphate <=> Diphosphate + CDP-glucose (R00956, EC 2.7.7.33). Catalysed by glucose-1-phosphate cytidylyltransferase: IAG42_07170.
GDP-mannose => GDP-D-mannuronate. GDP-mannose + H2O + 2 NAD+ <=> GDP-D-mannuronate + 2 NADH + 2 H+ (R00880, EC 1.1.1.132). Catalysed by GDP-mannose 6-dehydrogenase: IAG42_07115.
D-Fructose => D-Fructose 6-phosphate. ATP + D-Fructose <=> ADP + D-Fructose 6-phosphate (R00760, EC 2.7.1.4). Catalysed by fructokinase: IAG42_27140.
D-Glucose => alpha-D-Glucose 6-phosphate. Protein N(pi)-phospho-L-histidine + D-Glucose <=> Protein histidine + alpha-D-Glucose 6-phosphate (R02738, EC 2.7.1.199). Catalysed by sugar PTS system EIIA component: IAG42_30150.

Other genes on the map:
IAG42_13295: N-acetylneuraminate synthase family protein [K01654; EC 2.5.1.56]
IAG42_13915: nucleotide sugar dehydrogenase [K13015; EC 1.1.1.136]
IAG42_31475: aminotransferase class I/II-fold pyridoxal phosphate-dependent enzyme [K12452; EC 1.17.1.1]

Compounds on the reference map, across all species:
UDP-glucose; D-Glucose; UDP-N-acetyl-alpha-D-glucosamine; UDP-alpha-D-galactose; D-Fructose 6-phosphate; D-Fructose; GDP-mannose; D-Glucose 1-phosphate; CMP-N-acetylneuraminate; N-Acetyl-D-glucosamine; D-Mannose; UDP-glucuronate; D-Xylose; UDP-D-xylose; D-Glucuronate; UDP-N-acetyl-D-galactosamine; D-Arabinose; L-Arabinose; alpha-D-Glucose; N-Acetylneuraminate; D-Mannose 6-phosphate; GDP-L-fucose; D-Glucosamine; D-Galacturonate; D-Glucosamine 6-phosphate; N-Acetyl-D-glucosamine 6-phosphate; GDP-glucose; alpha-D-Galactose 1-phosphate; Chitin; ADP-glucose; CDP-glucose; UDP-D-galacturonate; D-Mannose 1-phosphate; N-Acetyl-D-mannosamine; alpha-D-Glucose 6-phosphate; Pectin; Chitosan; UDP-L-arabinose; GDP-D-mannuronate; alpha-D-Galactose; Ferricytochrome b5; Ferrocytochrome b5; L-Fucose; UDP-N-acetylmuramate; N-Acetyl-D-galactosamine; UDP-N-acetyl-D-mannosamine; CDP-4-dehydro-6-deoxy-D-glucose; GDP-4-dehydro-6-deoxy-D-mannose; UDP-apiose; Chitobiose; CDP-abequose; UDP-L-rhamnose; GDP-L-galactose; 1,4-beta-D-Xylan; Arabinan; N-Acetylmuramate; GDP-6-deoxy-D-talose; L-Fucose 1-phosphate; GDP-6-deoxy-D-mannose; N-Glycoloyl-neuraminate; CDP-3,6-dideoxy-D-glucose; CDP-3,6-dideoxy-D-mannose; CMP-N-glycoloylneuraminate; UDP-alpha-D-galactofuranose; beta-L-Arabinose 1-phosphate; 1-Phospho-alpha-D-galacturonate; UDP-4-dehydro-6-deoxy-D-glucose; N-Acetyl-D-mannosamine 6-phosphate; CDP-4-dehydro-3,6-dideoxy-D-glucose; N-Acetyl-alpha-D-glucosamine 1-phosphate; UDP-N-acetyl-2-amino-2-deoxy-D-glucuronate; UDP-2-acetamido-4-dehydro-2,6-dideoxyglucose; UDP-2-acetamido-4-amino-2,4,6-trideoxy-alpha-D-glucose; UDP-N-acetyl-3-(1-carboxyvinyl)-D-glucosamine; D-Glucuronate 1-phosphate; D-Glucosaminide; alpha-D-Glucosamine 1-phosphate; UDP-N-acetyl-D-mannosaminouronate; N-Acetylneuraminate 9-phosphate; D-Galactosamine 6-phosphate; UDP-6-sulfoquinovose; UDP-N-acetyl-D-galactosaminuronic acid; GDP-L-gulose; UDP-L-Ara4N; UDP-L-Ara4FN; UDP-L-Ara4O; Undecaprenyl phosphate alpha-L-Ara4FN; Undecaprenyl phosphate alpha-L-Ara4N; alpha-D-Arabinopyranose 1-phosphate; N-Acetylmuramic acid 6-phosphate; GDP-D-arabinopyranose; CDP-4-dehydro-3,6-dideoxy-D-glucose epimer; CDP-ascarylose; UDP-4-keto-rhamnose; N-Acetyl-alpha-D-galactosamine 1-phosphate; UDP-L-arabinofuranose; UDP-2,3-diacetamido-2,3-dideoxy-alpha-D-glucuronate; UDP-2,3-diacetamido-2,3-dideoxy-alpha-D-mannuronate; 1,6-Anhydro-N-acetyl-beta-muramate; UDP-2-acetamido-2,6-dideoxy-beta-L-arabino-hexos-4-ulose; UDP-4-amino-4,6-dideoxy-N-acetyl-beta-L-altrosamine; UDP-2,4-bis(acetamido)-2,4,6-trideoxy-beta-L-altropyranose; 2,4-Bis(acetamido)-2,4,6-trideoxy-beta-L-altropyranose; Pseudaminic acid; CMP-pseudaminic acid; UDP-N,N'-diacetylbacillosamine; UDP-2-acetamido-3-amino-2,3-dideoxy-alpha-D-glucuronate; UDP-2-acetamido-2-deoxy-alpha-D-ribo-hex-3-uluronate; N,N'-Diacetyllegionaminate; CMP-N,N'-diacetyllegionaminate; 2,4-Diacetamido-2,4,6-trideoxy-D-mannopyranose; GDP-4-amino-4,6-dideoxy-alpha-D-mannose; GDP-4-acetamido-4,6-dideoxy-alpha-D-mannose; 3-Deoxy-D-glycero-D-galacto-non-2-ulopyranosonate; N-Acetylmuramic acid alpha-1-phosphate; 3-Deoxy-D-glycero-D-galacto-non-2-ulopyranosonate 9-phosphate; CMP-3-deoxy-D-glycero-D-galacto-non-2-ulopyranosonate; alpha-D-Galactosamine 1-phosphate

Name of this pathway: Amino sugar and nucleotide sugar metabolism - Streptomyces xanthii
KEGG pathway sxn00520
Class: Metabolism > Carbohydrate metabolism

Modules complete in this genome:
UDP-Glc biosynthesis, Glc => UDP-Glc (M00549)
UDP-Gal biosynthesis, Gal => UDP-Gal (M00554)
UDP-GlcNAc biosynthesis, prokaryotes, Fru-6P => UDP-GlcNAc (M00909)
UDP-MurNAc biosynthesis, Fru-6P => UDP-MurNAc (M00995)
GDP-Man biosynthesis, Fru-6P => GDP-Man (M01000)

Related pathways:
Glycolysis / Gluconeogenesis; Pentose and glucuronate interconversions; Fructose and mannose metabolism; Galactose metabolism; Ascorbate and aldarate metabolism; Starch and sucrose metabolism; Polyketide sugar unit biosynthesis; Acarbose and validamycin biosynthesis; Peptidoglycan biosynthesis
